# Tryptophan metabolism - Kluyvera ascorbata
KEGG pathway kas00380
Organism: Kluyvera ascorbata (Prokaryotes > Bacteria > Enterobacteria > Kluyvera)
Projected from a reference pathway through KEGG orthologs, so not all of it need apply to this organism.
Class: Metabolism > Amino acid metabolism

Reactions:
- L-Tryptophan => Indole. L-Tryptophan + H2O <=> Indole + Pyruvate + Ammonia (R00673, EC 4.1.99.1). Catalysed by tryptophanase: tnaA (KATP_09560).
- 3-Hydroxyanthranilate => Cinnavalininate. 2 3-Hydroxyanthranilate + 4 Oxygen <=> Cinnavalininate + 2 Superoxide + 2 Hydrogen peroxide + 2 H+ (R02670, EC 1.11.1.21). Catalysed by catalase-peroxidase: katG (KATP_44140).
- Indolepyruvate => Indole-3-acetaldehyde. Indolepyruvate <=> Indole-3-acetaldehyde + CO2 (R01974, EC 4.1.1.74). Catalysed by indolepyruvate decarboxylase: KATP_12520.
- Indole-3-acetaldehyde => Indole-3-acetate. Indole-3-acetaldehyde + NAD+ + H2O <=> Indole-3-acetate + NADH + H+ (R02678, EC 1.2.1.3). Catalysed by aldehyde dehydrogenase (NAD+): KATP_13710.
- (Indol-3-yl)acetamide => Indole-3-acetate. (Indol-3-yl)acetamide + H2O <=> Indole-3-acetate + Ammonia (R03096, EC 3.5.1.4). Catalysed by amidase: KATP_26510, KATP_49390.
- 3-Indoleacetonitrile => (Indol-3-yl)acetamide. (Indol-3-yl)acetamide <=> 3-Indoleacetonitrile + H2O (R04020, EC 4.2.1.84). Catalysed by nitrile hydratase subunit alpha: KATP_45810.
- 2-Oxoadipate => Glutaryl-CoA. 2-Oxoadipate + CoA + NAD+ <=> Glutaryl-CoA + CO2 + NADH + H+ (R01933, EC 1.2.1.-). Catalysed by dihydrolipoyl dehydrogenase: lpdA (KATP_37600); 2-oxoglutarate dehydrogenase E2 component (dihydrolipoamide succinyltransferase): sucB (KATP_31710).
- Crotonoyl-CoA => (S)-3-Hydroxybutanoyl-CoA. (S)-3-Hydroxybutanoyl-CoA <=> Crotonoyl-CoA + H2O (R03026, EC 4.2.1.17). Catalysed by enoyl-CoA hydratase: KATP_22140; 3-hydroxyacyl-CoA dehydrogenase / enoyl-CoA hydratase / 3-hydroxybutyryl-CoA epimerase: fadJ (KATP_13350); 3-hydroxyacyl-CoA dehydrogenase / enoyl-CoA hydratase / 3-hydroxybutyryl-CoA epimerase / enoyl-CoA isomerase: fadB (KATP_43040).
- (S)-3-Hydroxybutanoyl-CoA => Acetoacetyl-CoA. (S)-3-Hydroxybutanoyl-CoA + NAD+ <=> Acetoacetyl-CoA + NADH + H+ (R01975, EC 1.1.1.35). Catalysed by 3-hydroxyacyl-CoA dehydrogenase / enoyl-CoA hydratase / 3-hydroxybutyryl-CoA epimerase: fadJ; 3-hydroxyacyl-CoA dehydrogenase / enoyl-CoA hydratase / 3-hydroxybutyryl-CoA epimerase / enoyl-CoA isomerase: fadB.
- Acetoacetyl-CoA => Acetyl-CoA. 2 Acetyl-CoA <=> CoA + Acetoacetyl-CoA (R00238, EC 2.3.1.9). Catalysed by acetyl-CoA C-acetyltransferase: KATP_08330.
- 5-Hydroxyindoleacetaldehyde => 5-Hydroxyindoleacetate. 5-Hydroxyindoleacetaldehyde + NAD+ + H2O <=> 5-Hydroxyindoleacetate + H+ + NADH (R04903, EC 1.2.1.3). Catalysed by aldehyde dehydrogenase (NAD+): KATP_13710.
